Organism: Punica granatum
Source: MapMan bin assignment (PLAZA 5.0)

Genes assigned to this bin (2):
- PGR142G1512
- PGR142G3198

MapMan bin: Protein modification > phosphorylation > TKL protein kinase superfamily > LRR-XIII protein kinase families > protein kinase (LRR-XIIIb)
Identifier: 18.4.1.13.2
Parent bin: Protein modification > phosphorylation > TKL protein kinase superfamily > LRR-XIII protein kinase families
